Membrane bioenergetics in Nocardia higoensis NBRC 100133
Subsystem of EMBL GEMs Nocardia higoensis NBRC 100133, a genome-scale metabolic model of Nocardia higoensis NBRC 100133. It holds 3 reactions and 3 genes.
The model file names no subsystems; reactions are grouped by the subsystem or pathway that their identifiers have in BiGG, VMH, KEGG or MetaCyc, so a group may be only a fragment of its pathway.

1. FMN reductase  NADPH dependent (FMNRy)
   FMN + H+ + NADPH → NADP+ + Flavin mononucleotide reduced  (cytosol)
   Genes: WP_051026970.1

2. Menaquinol oxidase  71 protons (CYTB_B2)
   2 H+ [cytosol] + 0.5 O2 [cytosol] + Menaquinol 7 [cytosol] → H2O [cytosol] + 2 H+ [extracellular space] + Menaquinone 7 [cytosol]

3. NADH dehydrogenase  Menaquinone 7  no proton (NADH4)
   H+ + NADH + Menaquinone 7 → NAD+ + Menaquinol 7  (cytosol)
   Genes: WP_040799144.1 or WP_083884206.1

Genes: WP_051026970.1, WP_040799144.1, WP_083884206.1